# Protein homeostasis > ubiquitin-proteasome system > membrane-associated protein degradation > ER-associated protein degradation (ERAD) > substrate extraction > substrate-to-CDC48 bridging factor (PUX1)

Organism: Davidia involucrata
Source: MapMan bin assignment (PLAZA 5.0)

Genes assigned to this bin (2):
- Dinv25693
- Dinv33383

Identifier: 19.2.4.2.2.1
Parent bin: Protein homeostasis > ubiquitin-proteasome system > membrane-associated protein degradation > ER-associated protein degradation (ERAD) > substrate extraction
